Gut microbiome atlas model msp_1837: Taurine and hypotaurine metabolism
Organism: unclassified Alistipes (metagenomic species pangenome msp_1837)
4 reactions.
The model file names no subsystems; reactions are grouped by the subsystem or pathway that their identifiers have in BiGG, VMH, KEGG or MetaCyc, so a group may be only a fragment of its pathway.

1. ATP:acetate phosphotransferase (rxn00225), EC 2.7.2.1, 2.7.2.15
   ADP + Acetylphosphate -> ATP + Acetate + H+  (cytosol)

2. rxn01758
   H2O + NAD + 3-Sulfinoalanine -> NADH + H+ + L-Cysteate  (cytosol)

3. 3-Sulfoalanine carboxy-lyase (rxn01231), EC 4.1.1.15, 4.1.1.29
   H+ + L-Cysteate -> CO2 + Taurine  (cytosol)

4. 3-Sulfino-L-alanine carboxy-lyase (rxn01784), EC 4.1.1.15, 4.1.1.29
   H+ + 3-Sulfinoalanine -> CO2 + Hypotaurine  (cytosol)